Organism: Physcomitrium patens
Source: MapMan bin assignment (PLAZA 5.0)

Genes assigned to this bin (2):
- LOC112290034 (EIN3-binding F-box protein 1)
- LOC112281527 (EIN3-binding F-box protein 2)

MapMan bin: Phytohormone action > ethylene > perception and signal transduction > EIN3-substrate-adaptor of SCF ubiquitin protein ligase complex (EBF)
Identifier: 11.5.2.9
Parent bin: Phytohormone action > ethylene > perception and signal transduction
